Organism: Alishewanella agri BL06. Proteins placed by automatic annotation (unreviewed entries).

Member: enoyl-[acyl-carrier-protein] reductase (NADH) (EC 1.3.1.9); trans-2-enoyl-CoA reductase (NAD(+)) (EC 1.3.1.44). Genes: fabV (AGRI_07690, I8UAZ4)
  a 2,3-saturated acyl-[ACP] + NAD(+) = a (2E)-enoyl-[ACP] + NADH + H(+) [RHEA:10240]
  a 2,3-saturated acyl-CoA + NAD(+) = a (2E)-enoyl-CoA + NADH + H(+) [RHEA:18177]
Member: beta-ketoacyl-[acyl-carrier-protein] synthase III (EC 2.3.1.180). Genes: fabH (AGRI_03759, I8UDA5)
  malonyl-[ACP] + acetyl-CoA + H(+) = 3-oxobutanoyl-[ACP] + CO2 + CoA [RHEA:12080]
Member: 3-hydroxyacyl-[acyl-carrier-protein] dehydratase (EC 4.2.1.59); trans-2-decenoyl-[acyl-carrier-protein] isomerase (EC 5.3.3.14). Genes: fabA (AGRI_02735, I8UDI2)
  a (3R)-hydroxyacyl-[ACP] = a (2E)-enoyl-[ACP] + H2O [RHEA:13097]
  (3R)-hydroxydecanoyl-[ACP] = (2E)-decenoyl-[ACP] + H2O [RHEA:41860]
  (2E)-decenoyl-[ACP] = (3Z)-decenoyl-[ACP] [RHEA:23568]
Member: 3-oxoacyl-[acyl-carrier-protein] reductase (EC 1.1.1.100). Genes: AGRI_03749 (I8U9M0)
  a (3R)-hydroxyacyl-[ACP] + NADP(+) = a 3-oxoacyl-[ACP] + NADPH + H(+) [RHEA:17397]
Member: beta-ketoacyl-[acyl-carrier-protein] synthase I (EC 2.3.1.41). Genes: AGRI_06587 (I9P4K3)
  a fatty acyl-[ACP] + malonyl-[ACP] + H(+) = a 3-oxoacyl-[ACP] + holo-[ACP] + CO2 [RHEA:22836]
  (3Z)-decenoyl-[ACP] + malonyl-[ACP] + H(+) = 3-oxo-(5Z)-dodecenoyl-[ACP] + holo-[ACP] + CO2 [RHEA:54940]
Member: beta-ketoacyl-[acyl-carrier-protein] synthase I (EC 2.3.1.41); beta-ketoacyl-[acyl-carrier-protein] synthase II (EC 2.3.1.179). Genes: AGRI_03739 (I9P545)
  a fatty acyl-[ACP] + malonyl-[ACP] + H(+) = a 3-oxoacyl-[ACP] + holo-[ACP] + CO2 [RHEA:22836]
  (9Z)-hexadecenoyl-[ACP] + malonyl-[ACP] + H(+) = 3-oxo-(11Z)-octadecenoyl-[ACP] + holo-[ACP] + CO2 [RHEA:55040]
Other members. Genes: AGRI_08115 (I9DRQ9), acpP (AGRI_03744, I9DUY3)

Pathway: fatty acid biosynthesis (lipid metabolism) in Alishewanella agri BL06.
